MapMan bin: Redox homeostasis > tocopherol biosynthesis > tyrosine aminotransferase
Species: Pisum sativum
Database: MapMan bin assignment (PLAZA 5.0)
Identifier: 10.6.1
Parent bin: Redox homeostasis > tocopherol biosynthesis

Genes assigned to this bin (1):
- Psat4g136560
